Organism: Demequina sediminis NBRC 112286, genome GCF_030296675.1 (Actinomycetota); 3 of 8 orthologous groups of one pathway present.

- dxs, Deoxyxylulose-5-phosphate synthase (COG1154; EC 2.2.1.7): QUE44_RS03270 (WP_286215838.1, 630 aa)
  D-glyceraldehyde 3-phosphate + pyruvate + H(+) = 1-deoxy-D-xylulose 5-phosphate + CO2
- SNZ1, Pyridoxal 5'-phosphate synthase subunit PdxS (COG0214; EC 4.3.3.6): QUE44_RS03470 (WP_286215886.1, 302 aa)
  aldehydo-D-ribose 5-phosphate + D-glyceraldehyde 3-phosphate + L-glutamine = pyridoxal 5'-phosphate + L-glutamate + phosphate + 3 H2O + H(+)
- SNZ2, Pyridoxal 5'-phosphate synthase subunit PdxT (glutamine amidotransferase) (COG0311; EC 4.3.3.6): QUE44_RS03480 (WP_286215889.1, 201 aa)
  aldehydo-D-ribose 5-phosphate + D-glyceraldehyde 3-phosphate + L-glutamine = pyridoxal 5'-phosphate + L-glutamate + phosphate + 3 H2O + H(+)
Not found in this genome: PdxB (COG1052), pdxA (COG1995), pdxJ (COG0854), pdxK (COG2240), pdxH (COG0259)

Pathway or system: Pyridoxal phosphate biosynthesis.
